Glycolysis and gluconeogenesis
Organism: Pan troglodytes. WikiPathways WP534.
This pathway was inferred from Homo sapiens pathway WP534.gpml (WP534_r141823) with a 95.0% conversion rate.
Classified as: gluconeogenesis pathway; glycolysis pathway; citric acid cycle pathway; glycolysis/gluconeogenesis pathway

Glycolysis is the metabolic pathway that converts glucose C6H12O6, into pyruvate, CH3COCOO- and H+. The free energy released in this process is used to form the ATP and NADH.
Gluconeogenesis is a metabolic pathway that results in the generation of glucose from non-carbohydrate carbon substrates such as pyruvate, lactate, glycerol, glucogenic amino acids, and fatty acids.
Description adapted from Wikipedia.

Proteins on this pathway have targeted assays available via the CPTAC Assay Portal.

How the pathway is wired (the order is not curated; it follows the arrows of the diagram):
1. Glucose leads to Glucose (stimulated by (SLC2A4, SLC2A1, SLC2A2, SLC2A5, SLC2A3))
2. Glucose is converted to Glucose-6P (catalysed by (GCK, HK2, HK3, HK1))
3. Glucose-6P is converted to Glucose (catalysed by G6PC1)
4. Glucose-6P <-> [Pentose phosphate pathway]
5. Glucose-6P is converted to Glucose-6P (open) (catalysed by PGI)
6. Glucose-6P leads to [Glycogen metabolism]
7. Glucose-6P is converted to Fructose 6P
8. Glucose-6P (open) is converted to Fructose 6P (open) (catalysed by PGI)
9. Fructose 6P (open) is converted to Fructose 6P (catalysed by PGI)
10. Fructose 6P is converted to Glucose-6P (catalysed by GPI)
11. Fructose 6P is converted to Fructose-1,6BP (catalysed by (PFKM, PFKP, PFKL))
12. Fructose-1,6BP is converted to Fructose 6P (catalysed by (FBP1, FBP2))
13. Fructose-1,6BP is converted to Glyceraldehyde 3P + Dihydroxyacetone-P (catalysed by (ALDOB, ALDOC, ALDOA))
14. Glyceraldehyde 3P is converted to Fructose-1,6BP (catalysed by (ALDOB, ALDOC, ALDOA))
15. Glyceraldehyde 3P is converted to Dihydroxyacetone-P
16. Glyceraldehyde 3P is converted to 1,3BP-Glycerate (catalysed by GAPDH)
17. Dihydroxyacetone-P is converted to Glyceraldehyde 3P (catalysed by TPI1)
18. Dihydroxyacetone-P leads to [Triglyceride synthesis]
19. 1,3BP-Glycerate is converted to Glyceraldehyde 3P (catalysed by GAPDH)
20. 1,3BP-Glycerate is converted to 3P-Glycerate (catalysed by (PGK2, PGK1))
21. 3P-Glycerate is converted to 1,3BP-Glycerate (catalysed by (PGK2, PGK1))
22. 3P-Glycerate is converted to 2P-Glycerate (catalysed by PGAM1:PGAM2 complex)
23. 2P-Glycerate is converted to 3P-Glycerate (catalysed by PGAM1:PGAM2 complex)
24. 2P-Glycerate is converted to P-enolpyruvate (catalysed by ENO3:ENO2:ENO1 complex)
25. P-enolpyruvate is converted to 2P-Glycerate (catalysed by ENO3:ENO2:ENO1 complex)
26. P-enolpyruvate is converted to Pyruvate (catalysed by (PKM, PKLR))
27. Pyruvate leads to Pyruvate (catalysed by MPC1:MPC2 complex)
28. Pyruvate is converted to Lactate (catalysed by LDHA:LDHB:LDHAL6B:LDHC complex)
29. Pyruvate leads to Oxaloacetate (catalysed by PC)
30. Pyruvate is converted to Acetyl-CoA (catalysed by DLAT:PDHA1:DLD complex)
31. Oxaloacetate is converted to Aspartate (catalysed by GOT2)
32. Oxaloacetate is converted to Malate (catalysed by MDH2)
33. Aspartate is converted to Oxaloacetate (catalysed by GOT2)
34. Malate is converted to Oxaloacetate (catalysed by MDH2)
35. Acetyl-CoA leads to [TCA cycle]
36. [TCA cycle] leads to Malate (dashed line)
37. Lactate is converted to Pyruvate (catalysed by LDHA:LDHB:LDHAL6B:LDHC complex)
38. Gluconeogenesis is converted to Gluconeogenesis
39. Aspartate <-> Aspartate
40. Aspartate is converted to Oxaloacetate (catalysed by GOT1)
41. Oxaloacetate is converted to Aspartate (catalysed by GOT1)
42. Oxaloacetate is converted to P-enolpyruvate (catalysed by PCK1)
43. Oxaloacetate is converted to Malate (catalysed by MDH1)
44. Malate is converted to Oxaloacetate (catalysed by MDH1)
45. Malate <-> Malate

Members (45): MDH2, TPI1, PCK1, PKM, SLC2A4, MDH1, GAPDH, LDHA, SLC2A1, LDHB, ENO3, PGAM1, PFKM, LDHAL6B, ENO2, DLAT, PGK2, SLC2A2, PFKP, PGK1, MPC1, G6PC1, PDHA1, ALDOB, ENO1, GCK, PC, LDHC, PFKL, SLC2A5, FBP1, HK2, ALDOC, PGAM2, GOT2, PKLR, FBP2, ALDOA, HK3, SLC2A3, MPC2, HK1, GOT1, DLD, GPI

Compounds: Glucose (HMDB0000122), Oxaloacetate (HMDB0000223), Glyceraldehyde 3P (HMDB0001112), Pyruvate (HMDB0000243), 1,3BP-Glycerate (HMDB0001270), Lactate (HMDB0000190), P-enolpyruvate (HMDB0000263), Fructose 6P (CHEBI:61527), Fructose-1,6BP (HMDB0001058), Malate (HMDB0000744), Acetyl-CoA (HMDB0001206), Aspartate (HMDB0000191), 3P-Glycerate (HMDB0000807), 2P-Glycerate (HMDB0000362), Glucose-6P (CHEBI:75052), Dihydroxyacetone-P (HMDB0001473), Glucose-6P (open) (CHEBI:57584), Fructose 6P (open) (CHEBI:57579)

Linked pathways: Pentose phosphate pathway; Glycogen metabolism; Triglyceride synthesis; TCA cycle
Diagram labels: Cytosol; Mitochondrion
Notes on components:
- G6PC1: Not present in brain and muscle, so those organs can not produce their own glucose in the gluconeogenesis pathway
- GCK: Gck is mainly active in liver
- Glucose-6P: Glucose-6-Phosphate (2-)
- Glucose-6P (open): D-Glucose-6-Phosphate (2-) open form
- PGI: phosphoglucose isomerase (PGI)
- Fructose 6P (open): fructose-6-phosphate (2-) open form
- GPI: glucose-6-phosphate isomerase
References:
- Bricker DK et al. (2012) A mitochondrial pyruvate carrier required for pyruvate uptake in yeast, Drosophila, and humans. Science. PMID 22628558